# Phytohormone action > signalling peptides > NCRP (non-cysteine-rich-peptide) category > CEP-peptide activity > CEP-precursor polypeptide

Organism: Daucus carota
Source: MapMan bin assignment (PLAZA 5.0)

Genes assigned to this bin (5):
- DCAR_025722
- DCAR_025721
- DCAR_025723
- DCAR_010906
- DCAR_030945

Identifier: 11.10.1.3.1
Parent bin: Phytohormone action > signalling peptides > NCRP (non-cysteine-rich-peptide) category > CEP-peptide activity
